Organism: Ophiophagus hannah. Proteins placed by automatic annotation (unreviewed entries).

Sub-pathway: (R)-lactate from methylglyoxal
Step 1 of 2: lactoylglutathione lyase (EC 4.4.1.5). Genes: Glo1 (L345_09785, V8NR61)
  (R)-S-lactoylglutathione = methylglyoxal + glutathione [RHEA:19069]

Pathway: methylglyoxal degradation (secondary metabolite metabolism) in Ophiophagus hannah.
